# Phytohormone action > strigolactone > perception and signal transduction

Organism: Trochodendron aralioides
Source: MapMan bin assignment (PLAZA 5.0)

Phytohormone action > strigolactone > perception and signal transduction > receptor protein (D14) (2):
TAR628G1696, TAR376G0317

Phytohormone action > strigolactone > perception and signal transduction > signal transducer (MAX2) (1):
TAR629G3160

Phytohormone action > strigolactone > perception and signal transduction > signal modulator (SMXL) (11):
- TAR383G0266
- TAR383G0803
- TAR623G0048
- TAR623G0900
- TAR625G0053
- TAR626G0730
- TAR626G1471
- TAR626G1540
- TAR633G0375
- TAR633G2054
- TAR636G2550

Phytohormone action > strigolactone > perception and signal transduction > signal transducer (KUF1) (1):
TAR629G2971

Phytohormone action > strigolactone > perception and signal transduction > signal transducer (DLK2) (2):
TAR383G0865, TAR626G1167

Identifier: 11.9.2
Parent bin: Phytohormone action > strigolactone
Child terms with annotated genes: Phytohormone action > strigolactone > perception and signal transduction > receptor protein (D14) (2); Phytohormone action > strigolactone > perception and signal transduction > signal transducer (MAX2) (1); Phytohormone action > strigolactone > perception and signal transduction > signal modulator (SMXL) (11); Phytohormone action > strigolactone > perception and signal transduction > signal transducer (KUF1) (1); Phytohormone action > strigolactone > perception and signal transduction > signal transducer (DLK2) (2)
